Organism: Nitrosomonas cryotolerans ATCC 49181. Proteins placed by automatic annotation (unreviewed entries).

Member: dTDP-4-dehydrorhamnose 3,5-epimerase (EC 5.1.3.13). Genes: SAMN02743940_2577 (A0A1N6JFZ4)
  dTDP-4-dehydro-6-deoxy-alpha-D-glucose = dTDP-4-dehydro-beta-L-rhamnose [RHEA:16969]
Member: dTDP-4-dehydrorhamnose reductase (EC 1.1.1.133). Genes: SAMN02743940_2575 (A0A1N6JFY5)
  dTDP-beta-L-rhamnose + NADP(+) = dTDP-4-dehydro-beta-L-rhamnose + NADPH + H(+) [RHEA:21796]

Pathway: dTDP-L-rhamnose biosynthesis (carbohydrate biosynthesis) in Nitrosomonas cryotolerans ATCC 49181.
